Folate transport and metabolism - Sphingobium fuliginis KK22
KEGG pathway sbar04981
Organism: Sphingobium fuliginis KK22 (Prokaryotes > Bacteria > Alphaproteobacteria > Sphingobium)
Genes are placed on KEGG's reference pathway by orthology. The organism may not use every step.
Class: Organismal Systems > Digestive system

## Genes
  H5V43_07560: 5-formyltetrahydrofolate cyclo-ligase [K01934; EC 6.3.3.2]
  H5V43_07150: dihydrofolate reductase [K00287; EC 1.5.1.3]
  H5V43_05215: serine hydroxymethyltransferase [K00600; EC 2.1.2.1]
  thyA (H5V43_07635): thymidylate synthase [K00560; EC 2.1.1.45]
  H5V43_10635: homocysteine S-methyltransferase family protein [K00548; EC 2.1.1.13]
  metH (H5V43_10640): methionine synthase [K00548; EC 2.1.1.13]
